Nitrate reduction (assimilation) in Glycomyces albidus

Class: Nitrogen metabolism. Proteins placed by automatic annotation (unreviewed entries).

Member: assimilatory sulfite reductase (ferredoxin) (EC 1.8.7.1). Genes: nirB (GFD30_19305, A0A6L5GDB4)
  hydrogen sulfide + 6 oxidized [2Fe-2S]-[ferredoxin] + 3 H2O = sulfite + 6 reduced [2Fe-2S]-[ferredoxin] + 7 H(+) [RHEA:23132]
